Glucosinolate biosynthesis in Sulfobacillus acidophilus (strain ATCC 700253 / DSM 10332 / NAL)
Subsystem of Path2Models BMID000000140616, a genome-scale metabolic model of Sulfobacillus acidophilus (strain ATCC 700253 / DSM 10332 / NAL). It holds 4 reactions and 9 genes.
The model assigns no subsystems; reactions are grouped by the KEGG pathway of their KEGG reaction, so a group may be only a fragment of its pathway. Arrows are two-way because the pipeline did not curate directions.

reaction | equation | compartment | EC | gene rule | PMID
L-methionine:2-oxo-acid aminotransferase | 4-methylthio-2-oxobutanoate + an L-amino acid ⇌ a 2-oxocarboxylate + L-methionine zwitterion | intracellular | 2.6.1.-, 2.6.1.88 | MetaCyc_GHYT_3353_MONOMER | -
L-Valine:2-oxoglutarate aminotransferase | 3-methyl-2-oxobutanoate + L-glutamate ⇌ L-valine zwitterion + 2-oxoglutarate | intracellular | 2.6.1.42, 2.6.1.6 | Sulac_0443 or Sulac_1661 or Sulac_2964 or Sulac_1639 or Sulac_2575 or MetaCyc_GHYT_467_MONOMER or MetaCyc_GHYT_1710_MONOMER or MetaCyc_GHYT_3018_MONOMER | -
L-Isoleucine:2-oxoglutarate aminotransferase | 2-oxoglutarate + L-isoleucine zwitterion ⇌ (S)-3-methyl-2-oxovalerate + L-glutamate | intracellular | 2.6.1.42, 2.6.1.67 | Sulac_0443 or Sulac_1661 or Sulac_2964 or Sulac_1639 or Sulac_2575 or MetaCyc_GHYT_467_MONOMER or MetaCyc_GHYT_1710_MONOMER or MetaCyc_GHYT_3018_MONOMER | -
L-Leucine:2-oxoglutarate aminotransferase | 4-methyl-2-oxopentanoate + L-glutamate ⇌ L-leucine zwitterion + 2-oxoglutarate | intracellular | 2.6.1.42, 2.6.1.6, 2.6.1.67 | Sulac_0443 or Sulac_1661 or Sulac_2964 or Sulac_1639 or Sulac_2575 or MetaCyc_GHYT_467_MONOMER or MetaCyc_GHYT_1710_MONOMER or MetaCyc_GHYT_3018_MONOMER | -

Genes: Sulac_0443, Sulac_1661, Sulac_2964, Sulac_1639, Sulac_2575, MetaCyc_GHYT_467_MONOMER, MetaCyc_GHYT_1710_MONOMER, MetaCyc_GHYT_3018_MONOMER, MetaCyc_GHYT_3353_MONOMER